Lipid IV(A) biosynthesis in Vibrio brasiliensis LMG 20546

Class: Glycolipid biosynthesis. Proteins placed by automatic annotation (unreviewed entries).

Sub-pathway: lipid IV(A) from (3R)-3-hydroxytetradecanoyl-[acyl-carrier-protein] and UDP-N-acetyl-alpha-D-glucosamine
Step 1 of 6: acyl-[acyl-carrier-protein]--UDP-N-acetylglucosamine O-acyltransferase (EC 2.3.1.129). Genes: lpxA (VIBR0546_19859, E8M0D6)
  a (3R)-hydroxyacyl-[ACP] + UDP-N-acetyl-alpha-D-glucosamine = a UDP-3-O-[(3R)-3-hydroxyacyl]-N-acetyl-alpha-D-glucosamine + holo-[ACP] [RHEA:67812]
Step 2 of 6: UDP-3-O-acyl-N-acetylglucosamine deacetylase (EC 3.5.1.108). Genes: lpxC (VIBR0546_20740, E8LNE5)
  a UDP-3-O-[(3R)-3-hydroxyacyl]-N-acetyl-alpha-D-glucosamine + H2O = a UDP-3-O-[(3R)-3-hydroxyacyl]-alpha-D-glucosamine + acetate [RHEA:67816]
Step 4 of 6: UDP-2,3-diacylglucosamine diphosphatase (EC 3.6.1.54). Genes: lpxH (VIBR0546_06437, E8LXQ4)
  UDP-2-N,3-O-bis[(3R)-3-hydroxytetradecanoyl]-alpha-D-glucosamine + H2O = 2-N,3-O-bis[(3R)-3-hydroxytetradecanoyl]-alpha-D-glucosaminyl 1-phosphate + UMP + 2 H(+) [RHEA:25213]
Step 6 of 6: tetraacyldisaccharide 4'-kinase (EC 2.7.1.130). Genes: lpxK (VIBR0546_15881, E8LSI7)
  a lipid A disaccharide + ATP = a lipid IVA + ADP + H(+) [RHEA:67840]
